# Flagellar assembly - Delftia tsuruhatensis
KEGG pathway dts02040
Organism: Delftia tsuruhatensis (Prokaryotes > Bacteria > Betaproteobacteria > Delftia)
The steps and any description are KEGG's general ones. This genome's genes are matched to them by orthology.
Class: Cellular Processes > Cell motility

Genes:
- BI380_24805: flagellar hook-basal body complex protein FliE [K02408]
- BI380_24810: flagellar M-ring protein FliF [K02409]
- BI380_24815: flagellar motor switch protein FliG [K02410]
- BI380_24820: flagellar assembly protein FliH [K02411]
- BI380_24825: flagellar protein export ATPase FliI [K02412; EC 7.4.2.8]
- BI380_24830: flagellar export protein FliJ [K02413]
- BI380_24835: flagellar hook-length control protein [K02414]
- BI380_24840: flagellar basal body protein FliL [K02415]
- BI380_24845: flagellar motor switch protein FliM [K02416]
- BI380_24850: flagellar motor switch protein FliN [K02417]
- BI380_24855: flagellar biosynthesis protein FliO [K02418]
- BI380_24860: flagellar biosynthetic protein FliP [K02419]
- BI380_24865: flagellar biosynthetic protein FliQ [K02420]
- BI380_24870: flagellar biosynthetic protein FliR [K02421]
- BI380_24640: flagellar biosynthesis protein FlhA [K02400]
- BI380_24645: flagellar biosynthetic protein FlhB [K02401]
- BI380_24790: flagella basal body P-ring formation protein FlgA [K02386]
- BI380_24785: flagellar basal-body rod protein FlgB [K02387]
- BI380_25540: flagellar basal-body rod protein FlgB [K02387]
- BI380_24780: flagellar basal body rod protein FlgC [K02388]
- BI380_24775: flagellar biosynthesis protein FlgD [K02389]
- BI380_24770: flagellar biosynthesis protein FlgE [K02390]
- flgF (BI380_24765): flagellar biosynthesis protein FlgF [K02391]
- flgG (BI380_24760): flagellar basal body rod protein FlgG [K02392]
- BI380_24755: flagellar biosynthesis protein FlgH [K02393]
- BI380_24750: flagellar biosynthesis protein FlgI [K02394]
- BI380_24745: flagellar rod assembly protein/muramidase FlgJ [K02395]
- BI380_24740: flagellar hook-associated protein FlgK [K02396]
- BI380_24735: flagellar hook-associated protein 3 [K02397]
- BI380_24705: flagellin [K02406]
- BI380_24710: flagellin [K02406]
- BI380_24715: flagellar hook protein [K02407]
- BI380_24720: flagellar export chaperone FliS [K02422]
- BI380_24725: flagellar export protein FliJ [K02423]
- BI380_24665: flagellar motor stator protein MotA [K02556]
- BI380_24660: flagellar motor protein MotB [K02557]
- BI380_24795: flagellar biosynthesis anti-sigma factor FlgM [K02398]
- BI380_30040: RNA polymerase sigma factor RpoD [K03086]
- BI380_13050: flagellar transcriptional regulator FlhD [K02403]
- BI380_13055: transcriptional regulator FlhC [K02402]
- BI380_07570: RNA polymerase sigma-54 factor [K03092]
- BI380_21360: RNA polymerase sigma-54 factor [K03092]
- BI380_24625: RNA polymerase sigma factor FliA [K02405]
